MapMan bin: Coenzyme metabolism > S-adenosyl methionine (SAM) cycle
Species: Zea mays
Database: MapMan bin assignment (PLAZA 5.0)
Identifier: 7.3
Parent bin: Coenzyme metabolism
Child terms with annotated genes: Coenzyme metabolism > S-adenosyl methionine (SAM) cycle > S-adenosyl methionine synthetase (4); Coenzyme metabolism > S-adenosyl methionine (SAM) cycle > S-adenosyl homocysteine hydrolase (1)

Coenzyme metabolism > S-adenosyl methionine (SAM) cycle > S-adenosyl methionine synthetase (4):
LOC100191838, LOC100194360, LOC100279822, LOC100282324

Coenzyme metabolism > S-adenosyl methionine (SAM) cycle > S-adenosyl homocysteine hydrolase (1):
LOC100282150
